Biotin metabolism - Penaeus japonicus (kuruma prawn)
KEGG pathway pja00780
Organism: Penaeus japonicus (kuruma prawn) (Eukaryotes > Animals > other Arthropods > Crustaceans)
The steps and any description are KEGG's general ones. This genome's genes are matched to them by orthology.
Class: Metabolism > Metabolism of cofactors and vitamins

Reactions:
Malonyl-[acp] methyl ester => 3-Ketoglutaryl-[acp] methyl ester. Malonyl-[acp] methyl ester + Malonyl-[acyl-carrier protein] <=> 3-Ketoglutaryl-[acp] methyl ester + CO2 + Acyl-carrier protein (R10115, EC 2.3.1.179). Catalysed by 3-oxoacyl-[acyl-carrier-protein] synthase II: 122254144.
Glutaryl-[acp] methyl ester => 3-Ketopimeloyl-[acp] methyl ester. Glutaryl-[acp] methyl ester + Malonyl-[acyl-carrier protein] <=> 3-Ketopimeloyl-[acp] methyl ester + CO2 + Acyl-carrier protein (R10119, EC 2.3.1.179). Catalysed by 3-oxoacyl-[acyl-carrier-protein] synthase II: 122254144.
